RNA processing > pre-RNA splicing > spliceosome-associated non-snRNP MOS4-associated complex (MAC) > associated components
Glycine max, MapMan bin assignment (MapMan store resource 533)

Identifier: 16.1.3.2
Parent bin: RNA processing > pre-RNA splicing > spliceosome-associated non-snRNP MOS4-associated complex (MAC)
Child terms with annotated genes: RNA processing > pre-RNA splicing > spliceosome-associated non-snRNP MOS4-associated complex (MAC) > associated components > component MAC5 (4); RNA processing > pre-RNA splicing > spliceosome-associated non-snRNP MOS4-associated complex (MAC) > associated components > component Bud13 (1); RNA processing > pre-RNA splicing > spliceosome-associated non-snRNP MOS4-associated complex (MAC) > associated components > component Prp17 (2); RNA processing > pre-RNA splicing > spliceosome-associated non-snRNP MOS4-associated complex (MAC) > associated components > component CWC15 (2); RNA processing > pre-RNA splicing > spliceosome-associated non-snRNP MOS4-associated complex (MAC) > associated components > component SKIP/MAC6 (2); RNA processing > pre-RNA splicing > spliceosome-associated non-snRNP MOS4-associated complex (MAC) > associated components > component MAC7 (2); RNA processing > pre-RNA splicing > spliceosome-associated non-snRNP MOS4-associated complex (MAC) > associated components > component ISY1/MAC8 (3); RNA processing > pre-RNA splicing > spliceosome-associated non-snRNP MOS4-associated complex (MAC) > associated components > component SYF1/MAC9 (2); RNA processing > pre-RNA splicing > spliceosome-associated non-snRNP MOS4-associated complex (MAC) > associated components > component CRN/MAC10 (2); RNA processing > pre-RNA splicing > spliceosome-associated non-snRNP MOS4-associated complex (MAC) > associated components > component SYF2 (2); RNA processing > pre-RNA splicing > spliceosome-associated non-snRNP MOS4-associated complex (MAC) > associated components > component MOS2 (3); RNA processing > pre-RNA splicing > spliceosome-associated non-snRNP MOS4-associated complex (MAC) > associated components > component Bud31 (3)

RNA processing > pre-RNA splicing > spliceosome-associated non-snRNP MOS4-associated complex (MAC) > associated components > component MAC5 (4):
LOC100778975 LOC100779917 LOC100789382 LOC100810440

RNA processing > pre-RNA splicing > spliceosome-associated non-snRNP MOS4-associated complex (MAC) > associated components > component Bud13 (1):
- LOC100783213 (BUD13 homolog)

RNA processing > pre-RNA splicing > spliceosome-associated non-snRNP MOS4-associated complex (MAC) > associated components > component Prp17 (2):
LOC100816419, LOC100778138

RNA processing > pre-RNA splicing > spliceosome-associated non-snRNP MOS4-associated complex (MAC) > associated components > component CWC15 (2):
LOC100790612, LOC100806229

RNA processing > pre-RNA splicing > spliceosome-associated non-snRNP MOS4-associated complex (MAC) > associated components > component SKIP/MAC6 (2):
- LOC100783576 (SNW/SKI-interacting protein A)
- LOC732608 (GAMYB-binding protein)

RNA processing > pre-RNA splicing > spliceosome-associated non-snRNP MOS4-associated complex (MAC) > associated components > component MAC7 (2):
LOC100778665 LOC100807042

RNA processing > pre-RNA splicing > spliceosome-associated non-snRNP MOS4-associated complex (MAC) > associated components > component ISY1/MAC8 (3):
- LOC100778539 (pre-mRNA-splicing factor ISY1 homolog)
- LOC100783606 (pre-mRNA-splicing factor ISY1 homolog)
- LOC100813312 (pre-mRNA-splicing factor ISY1 homolog)

RNA processing > pre-RNA splicing > spliceosome-associated non-snRNP MOS4-associated complex (MAC) > associated components > component SYF1/MAC9 (2):
LOC100810456, LOC100781026

RNA processing > pre-RNA splicing > spliceosome-associated non-snRNP MOS4-associated complex (MAC) > associated components > component CRN/MAC10 (2):
LOC100791616, LOC100811745

RNA processing > pre-RNA splicing > spliceosome-associated non-snRNP MOS4-associated complex (MAC) > associated components > component SYF2 (2):
LOC100787714, LOC100811651

RNA processing > pre-RNA splicing > spliceosome-associated non-snRNP MOS4-associated complex (MAC) > associated components > component MOS2 (3):
LOC100784934, LOC100784983, LOC100785211

RNA processing > pre-RNA splicing > spliceosome-associated non-snRNP MOS4-associated complex (MAC) > associated components > component Bud31 (3):
- LOC100305597 (uncharacterized LOC100305597)
- LOC100527276 (G10 family protein)
- LOC100814888 (protein BUD31 homolog 2)
